Proline biosynthesis in Actinomarinicola tropica SCSIO 58843

Genome GCF_009650215.1 (Actinomycetota); 3 of 4 orthologous groups present.

- ProB, Glutamate 5-kinase (COG0263; EC 2.7.2.11): GH723_RS11630 (WP_153759800.1, 365 aa)
  L-glutamate + ATP = L-glutamyl 5-phosphate + ADP
- ProA, Gamma-glutamyl phosphate reductase (COG0014; EC 1.2.1.41): GH723_RS11615 (WP_229022799.1, 419 aa)
  L-glutamate 5-semialdehyde + phosphate + NADP(+) = L-glutamyl 5-phosphate + NADPH + H(+)
- ProC, Pyrroline-5-carboxylate reductase (COG0345; EC 1.5.1.2): GH723_RS00910 (WP_153757889.1, 261 aa)
  (1) L-proline + NAD(+) = (S)-1-pyrroline-5-carboxylate + NADH + 2 H(+). (2) L-proline + NADP(+) = (S)-1-pyrroline-5-carboxylate + NADPH + 2 H(+)
Not found in this genome: OCDMu (COG2423)
